Gluconeogenesis in Thermosulfurimonas dismutans

Class: Carbohydrate biosynthesis. Proteins placed by automatic annotation (unreviewed entries).

Member: fructose-bisphosphatase (EC 3.1.3.11); fructose-bisphosphate aldolase (EC 4.1.2.13). Genes: fbp (TDIS_0690, A0A179D6V2)
  beta-D-fructose 1,6-bisphosphate + H2O = beta-D-fructose 6-phosphate + phosphate [RHEA:11064]
  beta-D-fructose 1,6-bisphosphate = D-glyceraldehyde 3-phosphate + dihydroxyacetone phosphate [RHEA:14729]
Member: pyruvate, water dikinase (EC 2.7.9.2). Genes: TDIS_0764 (A0A179D6N1)
  pyruvate + ATP + H2O = phosphoenolpyruvate + AMP + phosphate + 2 H(+) [RHEA:11364]
Member: triose-phosphate isomerase (EC 5.3.1.1). Genes: tpiA (TDIS_1029, A0A179D632)
  D-glyceraldehyde 3-phosphate = dihydroxyacetone phosphate [RHEA:18585]
